Organism: Daucus carota
Source: MapMan bin assignment (PLAZA 5.0)

Genes assigned to this bin (1):
- DCAR_022536

MapMan bin: Vesicle trafficking > post-Golgi trafficking > clathrin coated vesicle (CCV) machinery > AP-5 cargo adaptor complex > large subunit zeta (AP5Z)
Identifier: 22.3.1.6.1
Parent bin: Vesicle trafficking > post-Golgi trafficking > clathrin coated vesicle (CCV) machinery > AP-5 cargo adaptor complex
